Quorum sensing - Hydrogenophaga taeniospiralis
KEGG pathway htn02024
Organism: Hydrogenophaga taeniospiralis (Prokaryotes > Bacteria > Betaproteobacteria > Hydrogenophaga)
Derived from the reference map by orthology, which does not show that the pathway is active here.
Class: Cellular Processes > Cellular community - prokaryotes

Quorum sensing (QS) is a regulatory system that allows bacteria to share information about cell density and adjust gene expression accordingly. All QS bacteria produce and release chemical signal molecules called autoinducers (AIs) that increase in concentration as a function of cell density. The most commonly studied AIs belong to one of the following three categories: acylated homoserine lactones, also referred to as AI-1, used by Gram-negative bacteria; peptide signals, used by Gram-positive bacteria; and AI-2, used by both Gram-negative and Gram-positive bacteria. QS can be divided into at least 4 steps: production of AIs by the bacterial cell; release of AIs, either actively or passively, into the surrounding environment; recognition of AIs by specific receptors; and leading to changes in gene regulation once they exceed a threshold concentration. The processes controlled by QS include virulence, competence, conjugation, antibiotic production, motility, sporulation, and biofilm formation.

Interactions and regulation (reference wiring, genes placed by orthology):
Key: -> activation, -| inhibition, => induced expression, =| repressed expression, --- binding, -+- dissociation, ..> indirect effect, -/- lost interaction, ... state change.
KI616_04550 [glrK] -> KI616_04540 [glrR] (phosphorylation)
Succinate semialdehyde -| KI616_13890 [blcR]

Genes:
cqsA (KI616_23665): quorum-sensing autoinducer CAI-1 synthase [K10915; EC 2.3.-.-]
hfq (KI616_11585): RNA chaperone Hfq [K03666]
KI616_24350: anthranilate synthase component I [K01657; EC 4.1.3.27]
KI616_24345: aminodeoxychorismate/anthranilate synthase component II [K01658; EC 4.1.3.27]
KI616_00395: 3-deoxy-7-phosphoheptulonate synthase [K01626; EC 2.5.1.54]
KI616_04425: 3-deoxy-7-phosphoheptulonate synthase [K01626; EC 2.5.1.54]
KI616_04550: two-component sensor histidine kinase [K07711; EC 2.7.13.3]
KI616_04540: sigma 54-interacting transcriptional regulator [K07715]
flhD (KI616_05880): flagellar transcriptional regulator FlhD [K02403]
flhC (KI616_05885): flagellar transcriptional regulator FlhC [K02402]
KI616_09125: response regulator [K07667]
KI616_19010: response regulator [K07667]
trbB (KI616_13075): P-type conjugative transfer ATPase TrbB [K20527; EC 7.4.2.8]
KI616_13070: TrbC/VirB2 family protein [K20528]
KI616_13065: VirB3 family type IV secretion system protein [K20529]
KI616_13060: conjugal transfer protein TrbE [K20530; EC 7.4.2.8]
trbJ (KI616_13055): P-type conjugative transfer protein TrbJ [K20266]
trbL (KI616_13045): P-type conjugative transfer protein TrbL [K07344]
KI616_13040: conjugal transfer protein TrbF [K20531]
trbG (KI616_13035): P-type conjugative transfer protein TrbG [K20532]
KI616_13030: TrbI/VirB10 family protein [K20533]
KI616_04210: extracellular solute-binding protein [K02055]
KI616_10245: ABC transporter substrate-binding protein [K02055]
KI616_10290: ABC transporter substrate-binding protein [K02055]
KI616_04200: ABC transporter permease [K02053]
KI616_10235: ABC transporter permease [K02053]
KI616_10275: ABC transporter permease [K02053]
KI616_04205: ABC transporter permease [K02054]
KI616_10240: ABC transporter permease [K02054]
KI616_10280: ABC transporter permease [K02054]
KI616_04215: ABC transporter ATP-binding protein [K02052]
KI616_10250: ABC transporter ATP-binding protein [K02052]
KI616_10285: ABC transporter ATP-binding protein [K02052]
KI616_03410: ABC transporter substrate-binding protein [K01999]
KI616_03705: transporter substrate-binding domain-containing protein [K01999]
KI616_10710: substrate-binding domain-containing protein [K01999]
KI616_12445: branched-chain amino acid ABC transporter substrate-binding protein [K01999]
KI616_13535: ABC transporter substrate-binding protein [K01999]
KI616_15485: ABC transporter substrate-binding protein [K01999]
KI616_18895: branched-chain amino acid ABC transporter substrate-binding protein [K01999]
KI616_20470: branched-chain amino acid ABC transporter substrate-binding protein [K01999]
KI616_20475: ABC transporter substrate-binding protein [K01999]
KI616_21635: ABC transporter substrate-binding protein [K01999]
KI616_21755: ABC transporter substrate-binding protein [K01999]
KI616_23240: ABC transporter substrate-binding protein [K01999]
KI616_23925: ABC transporter substrate-binding protein [K01999]
KI616_24745: amino acid ABC transporter substrate-binding protein [K01999]
KI616_03400: branched-chain amino acid ABC transporter permease [K01997]
KI616_10725: branched-chain amino acid ABC transporter permease [K01997]
KI616_13540: branched-chain amino acid ABC transporter permease [K01997]
KI616_20465: branched-chain amino acid ABC transporter permease [K01997]
KI616_21625: branched-chain amino acid ABC transporter permease [K01997]
KI616_21750: branched-chain amino acid ABC transporter permease [K01997]
KI616_22300: branched-chain amino acid ABC transporter permease [K01997]
KI616_23215: branched-chain amino acid ABC transporter permease [K01997]
KI616_23915: branched-chain amino acid ABC transporter permease [K01997]
KI616_24740: branched-chain amino acid ABC transporter permease [K01997]
KI616_03405: branched-chain amino acid ABC transporter permease [K01998]
KI616_10730: branched-chain amino acid ABC transporter permease [K01998]
KI616_13545: branched-chain amino acid ABC transporter permease [K01998]
KI616_20460: branched-chain amino acid ABC transporter permease [K01998]
KI616_21630: branched-chain amino acid ABC transporter permease [K01998]
KI616_21745: branched-chain amino acid ABC transporter permease [K01998]
KI616_22295: ABC transporter ATP-binding protein [K01998]
KI616_23220: branched-chain amino acid ABC transporter permease [K01998]
KI616_23920: branched-chain amino acid ABC transporter permease [K01998]
KI616_24735: branched-chain amino acid ABC transporter permease [K01998]
KI616_03390: ABC transporter ATP-binding protein [K01995]
KI616_10715: ABC transporter ATP-binding protein [K01995]
KI616_13550: ABC transporter ATP-binding protein [K01995]
KI616_20455: ABC transporter ATP-binding protein [K01995]
KI616_21615: ABC transporter ATP-binding protein [K01995]
KI616_21740: ABC transporter ATP-binding protein [K01995]
KI616_22290: ABC transporter ATP-binding protein [K01995]
KI616_23225: ABC transporter ATP-binding protein [K01995]
KI616_23910: ABC transporter ATP-binding protein [K01995]
KI616_24730: ABC transporter ATP-binding protein [K01995]
KI616_03395: ABC transporter ATP-binding protein [K01996]
KI616_10720: ABC transporter ATP-binding protein [K01996]
KI616_13555: ABC transporter ATP-binding protein [K01996]
KI616_20450: ABC transporter ATP-binding protein [K01996]
KI616_21640: ABC transporter ATP-binding protein [K01996]
KI616_21735: ABC transporter ATP-binding protein [K01996]
KI616_22285: ABC transporter ATP-binding protein [K01996]
KI616_23230: ABC transporter ATP-binding protein [K01996]
KI616_23930: ABC transporter ATP-binding protein [K01996]
KI616_24725: ABC transporter ATP-binding protein [K01996]
KI616_13890: IclR family transcriptional regulator [K20539]
KI616_23650: LuxR family transcriptional regulator [K19666]
KI616_03725: AMP-binding protein [K01897; EC 6.2.1.3]
KI616_21310: AMP-binding protein [K01897; EC 6.2.1.3]
KI616_21620: AMP-binding protein [K01897; EC 6.2.1.3]
KI616_22580: AMP-binding protein [K01897; EC 6.2.1.3]
KI616_23235: long-chain fatty acid--CoA ligase [K01897; EC 6.2.1.3]
KI616_23905: AMP-binding protein [K01897; EC 6.2.1.3]
KI616_24835: long-chain-fatty-acid--CoA ligase [K01897; EC 6.2.1.3]
KI616_00965: Crp/Fnr family transcriptional regulator [K10914]
KI616_00970: cyclic nucleotide-binding domain-containing protein [K10914]
KI616_02345: cyclic nucleotide-binding domain-containing protein [K10914]
KI616_10780: Crp/Fnr family transcriptional regulator [K10914]
KI616_12480: Crp/Fnr family transcriptional regulator [K10914]
KI616_14535: Crp/Fnr family transcriptional regulator [K10914]
KI616_22320: Crp/Fnr family transcriptional regulator [K10914]
KI616_23900: Crp/Fnr family transcriptional regulator [K10914]
KI616_26820: cyclic nucleotide-binding domain-containing protein [K10914]
ribD (KI616_10545): bifunctional diaminohydroxyphosphoribosylaminopyrimidine deaminase/5-amino-6-(5-phosphoribosylamino)uracil reductase RibD [K11752; EC 3.5.4.26, 1.1.1.193]
KI616_16245: efflux transporter outer membrane subunit [K18139]
KI616_18435: efflux transporter outer membrane subunit [K18139]
KI616_06195: ABC transporter substrate-binding protein [K02035]
KI616_18080: ABC transporter substrate-binding protein [K02035]
KI616_06185: ABC transporter permease [K02033]
KI616_06200: ABC transporter permease [K02034]
KI616_06205: ABC transporter ATP-binding protein [K02031]
KI616_03150: hypothetical protein [K02032]
KI616_06210: ATP-binding cassette domain-containing protein [K02032]
yidC (KI616_26830): membrane protein insertase YidC [K03217]
secE (KI616_24285): preprotein translocase subunit SecE [K03073]
secG (KI616_18845): preprotein translocase subunit SecG [K03075]
secY (KI616_03275): preprotein translocase subunit SecY [K03076]
yajC (KI616_25975): preprotein translocase subunit YajC [K03210]
secA (KI616_06565): preprotein translocase subunit SecA [K03070; EC 7.4.2.8]
ftsY (KI616_07410): signal recognition particle-docking protein FtsY [K03110]
secB (KI616_06935): protein-export chaperone SecB [K03071]
ffh (KI616_04520): signal recognition particle protein [K03106; EC 3.6.5.4]
